Target: Dab2
Organism: Rattus norvegicus (translated from human by orthology)
Evidence: text mining, prediction, high-throughput screens or automatic expansion of pathway diagrams; not curated as such by hand
Identifier: O88797
Protein name: Disabled homolog 2

Text-mined or predicted regulation:
1. A6HND0 acts on Dab2 [Sparser; PMID 33557943]
2. A6JJR8 acts on Dab2 [NetworKIN; PMID 17570479]
3. Cdk2 acts on Dab2 [NetworKIN; PMID 17570479]
4. Gsk3b acts on Dab2 [NetworKIN; PMID 17570479]
5. Pld1 acts on Dab2 [Sparser; PMID 33557943]
6. A0A8I6AJP7 induces transcription of Dab2 [ARACNe-GTEx, ExTRI, FANTOM4, DoRothEA confidence D; PMID 11823414]
7. Tp53 (Cellular tumor antigen p53) induces transcription of Dab2 [ExTRI; PMID 11437382]
8. Transcription factors without a cited paper, each regulates transcription of Dab2: A0A8I5ZMQ8, Egr1, Esr1, Foxa1, Gata2, Gata3, Hnf4a, Mitf, Prdm14, Tal1, Tfap2c [PAZAR, DoRothEA confidence D]; Cdx2, Elf3, Hnf1b, Nr2f2, Prdm1, Runx2, Sox10 [ReMap, DoRothEA confidence D]; Cebpb, Ep300, Jund, Max [ENCODE-distal]; Ets1 [ARACNe-GTEx, PAZAR, DoRothEA confidence D]; Fos [ENCODE-distal, PAZAR, DoRothEA confidence D]; Jun [ENCODE-distal, ENCODE-proximal, ReMap, DoRothEA confidence D]
9. Phosphorylation at Ser24 by Pld1 [Sparser; PMID 33557943]
10. Phosphorylation at Thr221 by A6JJR8 [KEA; PMID 17570479]
11. Phosphorylation at Ser401 by Cdk2 [KEA; PMID 17570479]; Gsk3b [KEA; PMID 17570479]; A6JJR8 [KEA; PMID 17570479]
12. Phosphorylation at Ser725 by Dab2 [RLIMS-P; PMID 28876503]; A6HND0 [Sparser; PMID 33557943]